One subsystem of AGORA2 Lachnoanaerobaculum saburreum F0468, a genome-scale metabolic model of Lachnoanaerobaculum saburreum F0468, version 2.01: 4 reactions and 4 genes.
Reactions are grouped by the subsystem they have in other AGORA2 strains.

- H+ + Oxaloacetate -> CO2 + Pyruvate in the cytoplasm. Oxaloacetate Decarboxylase (EC 1.1.1.38, 1.1.1.40, 4.1.1.-, 4.1.1.3), encoded by HMPREF9970_RS08315 or HMPREF9970_RS08310.
- ATP + D-glycerate -> 3-Phospho-D-glycerate + ADP + H+ in the cytoplasm. ATP:(R)-Glycerate 3-Phosphotransferase Ec:2.7.1.31, encoded by HMPREF9970_RS13540.
- Isocitrate + NADP+ <-> oxalatosuccinate(3-) + H+ + NADPH in the cytoplasm. Isocitrate:NADP+ Oxidoreductase (Decarboxylating) Ec:1.1.1.42, encoded by HMPREF9970_RS00735.
- oxalatosuccinate(3-) + H+ -> 2-Oxoglutarate + CO2 in the cytoplasm. Oxalosuccinate:NADP+ Oxidoreductase (Decarboxylating) Ec:1.1.1.42, encoded by HMPREF9970_RS00735.

Genes: HMPREF9970_RS08315, HMPREF9970_RS08310, HMPREF9970_RS00735, HMPREF9970_RS13540

Subsystem: Unassigned